A KEGG organism pathway
Organism: Aquisalimonas sp. 2447 (Prokaryotes > Bacteria > other Gammaproteobacteria > Aquisalimonas)
Projected from a reference pathway through KEGG orthologs, so not all of it need apply to this organism.

## Reactions
UDP-N-acetyl-alpha-D-glucosamine => UDP-N-acetyl-3-(1-carboxyvinyl)-D-glucosamine. Phosphoenolpyruvate + UDP-N-acetyl-alpha-D-glucosamine <=> UDP-N-acetyl-3-(1-carboxyvinyl)-D-glucosamine + Orthophosphate (R00660, EC 2.5.1.7). Catalysed by UDP-N-acetylglucosamine 1-carboxyvinyltransferase: murA (HC341_14500).
UDP-N-acetyl-3-(1-carboxyvinyl)-D-glucosamine => UDP-N-acetylmuramate. UDP-N-acetylmuramate + NAD+ <=> UDP-N-acetyl-3-(1-carboxyvinyl)-D-glucosamine + NADH + H+ (R03191, EC 1.3.1.98). Catalysed by UDP-N-acetylmuramate dehydrogenase: murB (HC341_14365).
UDP-N-acetylmuramate => UDP-N-acetylmuramoyl-L-alanine. ATP + UDP-N-acetylmuramate + L-Alanine <=> ADP + Orthophosphate + UDP-N-acetylmuramoyl-L-alanine (R03193, EC 6.3.2.8). Catalysed by UDP-N-acetylmuramate--alanine ligase: murC (HC341_14370).
UDP-N-acetylmuramoyl-L-alanine => UDP-N-acetylmuramoyl-L-alanyl-D-glutamate. ATP + UDP-N-acetylmuramoyl-L-alanine + D-Glutamate <=> ADP + Orthophosphate + UDP-N-acetylmuramoyl-L-alanyl-D-glutamate (R02783, EC 6.3.2.9). Catalysed by UDP-N-acetylmuramoylalanine--D-glutamate ligase: HC341_14385.
UDP-N-acetylmuramoyl-L-alanyl-gamma-D-glutamyl-L-lysine + D-Alanyl-D-alanine => UDPMurNAc(oyl-L-Ala-D-gamma-Glu-L-Lys-D-Ala-D-Ala). ATP + UDP-N-acetylmuramoyl-L-alanyl-gamma-D-glutamyl-L-lysine + D-Alanyl-D-alanine <=> ADP + Orthophosphate + UDPMurNAc(oyl-L-Ala-D-gamma-Glu-L-Lys-D-Ala-D-Ala) (R04573, EC 6.3.2.10). Catalysed by UDP-N-acetylmuramoyl-tripeptide--D-alanyl-D-alanine ligase: HC341_14395.
UDPMurNAc(oyl-L-Ala-D-gamma-Glu-L-Lys-D-Ala-D-Ala) + di-trans,poly-cis-Undecaprenyl phosphate => MurAc(oyl-L-Ala-D-gamma-Glu-L-Lys-D-Ala-D-Ala)-diphospho-undecaprenol. UDPMurNAc(oyl-L-Ala-D-gamma-Glu-L-Lys-D-Ala-D-Ala) + di-trans,poly-cis-Undecaprenyl phosphate <=> UMP + MurAc(oyl-L-Ala-D-gamma-Glu-L-Lys-D-Ala-D-Ala)-diphospho-undecaprenol (R05629, EC 2.7.8.13). Catalysed by phospho-N-acetylmuramoyl-pentapeptide-transferase: HC341_14390.
MurAc(oyl-L-Ala-D-gamma-Glu-L-Lys-D-Ala-D-Ala)-diphospho-undecaprenol => Undecaprenyl-diphospho-N-acetylmuramoyl-(N-acetylglucosamine)-L-alanyl-gamma-D-glutamyl-L-lysyl-D-alanyl-D-alanine. MurAc(oyl-L-Ala-D-gamma-Glu-L-Lys-D-Ala-D-Ala)-diphospho-undecaprenol + UDP-N-acetyl-alpha-D-glucosamine <=> Undecaprenyl-diphospho-N-acetylmuramoyl-(N-acetylglucosamine)-L-alanyl-gamma-D-glutamyl-L-lysyl-D-alanyl-D-alanine + UDP (R05662, EC 2.4.1.227). Catalysed by UDP-N-acetylglucosamine--N-acetylmuramyl-(pentapeptide) pyrophosphoryl-undecaprenol N-acetylglucosamine transferase: murG (HC341_14375).
UDP-N-acetylmuramoyl-L-alanyl-D-glutamate => UDP-N-acetylmuramoyl-L-alanyl-gamma-D-glutamyl-meso-2,6-diaminopimelate. ATP + UDP-N-acetylmuramoyl-L-alanyl-D-glutamate + meso-2,6-Diaminoheptanedioate <=> ADP + Orthophosphate + UDP-N-acetylmuramoyl-L-alanyl-gamma-D-glutamyl-meso-2,6-diaminopimelate (R02788, EC 6.3.2.13). Catalysed by UDP-N-acetylmuramoyl-L-alanyl-D-glutamate--2,6-diaminopimelate ligase: HC341_14400.
UDP-N-acetylmuramoyl-L-alanyl-gamma-D-glutamyl-meso-2,6-diaminopimelate + D-Alanyl-D-alanine => UDP-N-acetylmuramoyl-L-alanyl-D-glutamyl-6-carboxy-L-lysyl-D-alanyl-D-alanine. ATP + UDP-N-acetylmuramoyl-L-alanyl-gamma-D-glutamyl-meso-2,6-diaminopimelate + D-Alanyl-D-alanine <=> ADP + Orthophosphate + UDP-N-acetylmuramoyl-L-alanyl-D-glutamyl-6-carboxy-L-lysyl-D-alanyl-D-alanine (R04617, EC 6.3.2.10). Catalysed by UDP-N-acetylmuramoyl-tripeptide--D-alanyl-D-alanine ligase: HC341_14395.
UDP-N-acetylmuramoyl-L-alanyl-D-glutamyl-6-carboxy-L-lysyl-D-alanyl-D-alanine + di-trans,poly-cis-Undecaprenyl phosphate => Undecaprenyl-diphospho-N-acetylmuramoyl-L-alanyl-D-glutamyl-meso-2,6-diaminopimeloyl-D-alanyl-D-alanine. UDP-N-acetylmuramoyl-L-alanyl-D-glutamyl-6-carboxy-L-lysyl-D-alanyl-D-alanine + di-trans,poly-cis-Undecaprenyl phosphate <=> UMP + Undecaprenyl-diphospho-N-acetylmuramoyl-L-alanyl-D-glutamyl-meso-2,6-diaminopimeloyl-D-alanyl-D-alanine (R05630, EC 2.7.8.13). Catalysed by phospho-N-acetylmuramoyl-pentapeptide-transferase: HC341_14390.
Undecaprenyl-diphospho-N-acetylmuramoyl-L-alanyl-D-glutamyl-meso-2,6-diaminopimeloyl-D-alanyl-D-alanine => Undecaprenyl-diphospho-N-acetylmuramoyl-(N-acetylglucosamine)-L-alanyl-D-glutamyl-meso-2,6-diaminopimeloyl-D-alanyl-D-alanine. Undecaprenyl-diphospho-N-acetylmuramoyl-L-alanyl-D-glutamyl-meso-2,6-diaminopimeloyl-D-alanyl-D-alanine + UDP-N-acetyl-alpha-D-glucosamine <=> Undecaprenyl-diphospho-N-acetylmuramoyl-(N-acetylglucosamine)-L-alanyl-D-glutamyl-meso-2,6-diaminopimeloyl-D-alanyl-D-alanine + UDP (R05032, EC 2.4.1.227). Catalysed by UDP-N-acetylglucosamine--N-acetylmuramyl-(pentapeptide) pyrophosphoryl-undecaprenol N-acetylglucosamine transferase: murG.
UDP-N-acetyl-3-(1-carboxyvinyl)-D-glucosamine => UDP-N-acetylmuramate. UDP-N-acetylmuramate + NADP+ <=> UDP-N-acetyl-3-(1-carboxyvinyl)-D-glucosamine + NADPH + H+ (R03192, EC 1.3.1.98). Catalysed by UDP-N-acetylmuramate dehydrogenase: murB.
D-Alanine <=> D-Alanyl-D-alanine. ATP + 2 D-Alanine <=> ADP + Orthophosphate + D-Alanyl-D-alanine (R01150, EC 6.3.2.4). Catalysed by D-alanine-D-alanine ligase: HC341_14360.
trans,trans-Farnesyl diphosphate => di-trans,poly-cis-Undecaprenyl diphosphate. trans,trans-Farnesyl diphosphate + 8 Isopentenyl diphosphate <=> di-trans,poly-cis-Undecaprenyl diphosphate + 8 Diphosphate (R06447, EC 2.5.1.31). Catalysed by undecaprenyl diphosphate synthase: HC341_10485.
di-trans,poly-cis-Undecaprenyl diphosphate => di-trans,poly-cis-Undecaprenyl phosphate. di-trans,poly-cis-Undecaprenyl diphosphate + H2O <=> di-trans,poly-cis-Undecaprenyl phosphate + Orthophosphate (R05627, EC 3.6.1.27). Catalysed by undecaprenyl-diphosphatase: HC341_07975.

## Other genes on the map
HC341_01055: penicillin-binding protein 1A [K05366; EC 2.4.99.28, 3.4.16.4]
mrcB (HC341_13220): penicillin-binding protein 1B [K05365; EC 2.4.99.28, 3.4.16.4]
mrdA (HC341_15320): penicillin-binding protein 2 [K05515; EC 3.4.16.4]
HC341_14405: penicillin-binding protein 2 [K03587; EC 3.4.16.4]
HC341_15340: D-alanyl-D-alanine carboxypeptidase [K07258; EC 3.4.16.4]
dacB (HC341_05880): D-alanyl-D-alanine carboxypeptidase/D-alanyl-D-alanine-endopeptidase [K07259; EC 3.4.16.4, 3.4.21.-]

This pathway is Peptidoglycan biosynthesis - Aquisalimonas sp. 2447.
KEGG pathway nax00550
Class: Metabolism > Glycan biosynthesis and metabolism

Peptidoglycan is a macromolecule made of long aminosugar strands cross-linked by short peptides. It forms the cell wall in bacteria surrounding the cytoplasmic membrane. The glycan strands are typically comprised of repeating N-acetylglucosamine (GlcNAc) and N-acetylmuramic acid (MurNAc) disaccharides. Each MurNAc is linked to a peptide of three to five amino acid residues. Disaccharide subunits are first assembled on the cytoplasmic side of the bacterial membrane on a polyisoprenoid anchor (lipid I and II). Polymerization of disaccharide subunits by transglycosylases and cross-linking of glycan strands by transpeptidases occur on the other side of the membrane. Bacterial cell wall biosynthesis inhibitors form a major class of antibiotics.
